Tetrahydrofolate biosynthesis in BD1-7 clade bacterium

Class: Cofactor biosynthesis. Proteins placed by automatic annotation (unreviewed entries).

Sub-pathway: 2-amino-4-hydroxy-6-hydroxymethyl-7,8-dihydropteridine diphosphate from 7,8-dihydroneopterin triphosphate
Step 3 of 4: dihydroneopterin aldolase (EC 4.1.2.25); 7,8-dihydroneopterin epimerase (EC 5.1.99.8). Genes: folB (OPDIPICF_03084, A0A5S9QZ44)
  7,8-dihydroneopterin = 6-hydroxymethyl-7,8-dihydropterin + glycolaldehyde [RHEA:10540]
  7,8-dihydroneopterin = 7,8-dihydromonapterin [RHEA:45328]

Sub-pathway: 7,8-dihydrofolate from 2-amino-4-hydroxy-6-hydroxymethyl-7,8-dihydropteridine diphosphate and 4-aminobenzoate
Step 1 of 2: dihydropteroate synthase (EC 2.5.1.15). Genes: folP (OPDIPICF_00217, A0A5S9MU27)
  (7,8-dihydropterin-6-yl)methyl diphosphate + 4-aminobenzoate = 7,8-dihydropteroate + diphosphate [RHEA:19949]
Step 2 of 2: tetrahydrofolate synthase (EC 6.3.2.17); dihydrofolate synthase (EC 6.3.2.12). Genes: folC (OPDIPICF_01179, A0A5S9PTC7)
  (6S)-5,6,7,8-tetrahydrofolyl-(gamma-L-Glu)(n) + L-glutamate + ATP = (6S)-5,6,7,8-tetrahydrofolyl-(gamma-L-Glu)(n+1) + ADP + phosphate + H(+) [RHEA:10580]
  7,8-dihydropteroate + L-glutamate + ATP = 7,8-dihydrofolate + ADP + phosphate + H(+) [RHEA:23584]
  10-formyltetrahydrofolyl-(gamma-L-Glu)(n) + L-glutamate + ATP = 10-formyltetrahydrofolyl-(gamma-L-Glu)(n+1) + ADP + phosphate + H(+) [RHEA:51904]
  (6R)-5,10-methylenetetrahydrofolyl-(gamma-L-Glu)(n) + L-glutamate + ATP = (6R)-5,10-methylenetetrahydrofolyl-(gamma-L-Glu)(n+1) + ADP + phosphate + H(+) [RHEA:51912]

Sub-pathway: 5,6,7,8-tetrahydrofolate from 7,8-dihydrofolate
Step 1 of 1: dihydrofolate reductase (EC 1.5.1.3). Genes: dhfrIII (OPDIPICF_00241, A0A5S9MVW4)
  (6S)-5,6,7,8-tetrahydrofolate + NADP(+) = 7,8-dihydrofolate + NADPH + H(+) [RHEA:15009]

Not placed at a step:
Other members. Genes: folK_1 (OPDIPICF_00339, A0A5S9MX88), folK_2 (OPDIPICF_03083, A0A5S9QX18)
